Organism: Drosophila melanogaster
EC: 2.7.1.32;2.7.1.82

## Reactions catalysed
Ethanolamine + Adenosine triphosphate => O-Phosphoethanolamine + Adenosine diphosphate + Hydrogen Ion
Choline + Adenosine triphosphate => Phosphorylcholine + Adenosine diphosphate

Enzyme or complex: Choline/ethanolamine kinase (CG2201, isoform E, Dmel\CG2201, UniProt Q2PDP3)